Heme O biosynthesis in Mixta theicola

Class: Porphyrin-containing compound metabolism. Proteins placed by automatic annotation (unreviewed entries).

Sub-pathway: heme O from protoheme
Step 1 of 1: heme o synthase (EC 2.5.1.141). Genes: cyoE (COO59_05645, A0A2K1QC46)
  heme b + (2E,6E)-farnesyl diphosphate + H2O = Fe(II)-heme o + diphosphate [RHEA:28070]
